Organism: Digitaria exilis
Source: MapMan bin assignment (PLAZA 5.0)

Genes assigned to this bin (40):
Dexi7B01G0005530, Dexi2A01G0024370, Dexi2B01G0023070, Dexi8B01G0000390, Dexi5B01G0031280, Dexi3A01G0036670, DexiUA01G0000280, Dexi6B01G0008070, Dexi7A01G0004650, Dexi8A01G0005890, Dexi6A01G0009340, Dexi7B01G0002340, Dexi7A01G0004600, Dexi7B01G0012420, Dexi4B01G0005100, Dexi4A01G0005790, Dexi7B01G0005520, Dexi8B01G0005040, Dexi3B01G0038530, Dexi3B01G0021650, Dexi6B01G0018460, Dexi8A01G0000370, Dexi3B01G0021660, Dexi9A01G0013310, Dexi3A01G0000370,
Dexi7B01G0005500, Dexi2A01G0005660, Dexi5A01G0031000, Dexi3A01G0021090, Dexi7A01G0001440, Dexi9B01G0004720, Dexi7A01G0011730, Dexi7A01G0004660, Dexi7B01G0005490, Dexi7B01G0003570, Dexi2B01G0005090, Dexi6A01G0019440, Dexi3B01G0000410, Dexi9A01G0004970, Dexi5B01G0031270

MapMan bin: Solute transport > carrier-mediated transport > MFS superfamily > anion transporter (Fabaceae-N70)
Identifier: 24.2.2.16
Parent bin: Solute transport > carrier-mediated transport > MFS superfamily
